Pyruvate metabolism - Caminicella sporogenes
KEGG pathway cspo00620
Organism: Caminicella sporogenes (Prokaryotes > Bacteria > Clostridia > Caminicella)
Projected from a reference pathway through KEGG orthologs, so not all of it need apply to this organism.
Class: Metabolism > Carbohydrate metabolism

## Phosphate acetyltransferase-acetate kinase pathway, acetyl-CoA => acetate (module M00579, complete in this genome)
1. Acetyl-CoA <=> Acetyl phosphate. Acetyl-CoA + Orthophosphate <=> CoA + Acetyl phosphate (R00230, EC 2.3.1.8). Catalysed by putative phosphotransacetylase: QNI18_10985.
2. Acetyl phosphate <=> Acetate. ATP + Acetate <=> ADP + Acetyl phosphate (R00315, EC 2.7.2.1). Catalysed by acetate kinase: QNI18_10090.

## Further reactions
  Pyruvate <=> Acetyl-CoA. 2 Reduced ferredoxin + Acetyl-CoA + CO2 + 2 H+ <=> 2 Oxidized ferredoxin + Pyruvate + CoA (R01196, EC 1.2.7.1, 1.2.7.11). Catalysed by 2-oxoglutarate/2-oxoacid ferredoxin oxidoreductase subunit alpha: QNI18_02245, QNI18_10720; 2-oxoglutarate/2-oxoacid ferredoxin oxidoreductase subunit beta: QNI18_02240, QNI18_10715; pyruvate-ferredoxin/flavodoxin oxidoreductase: nifJ (QNI18_03770).
  Pyruvate <=> Acetyl-CoA. Pyruvate + CoA + Oxidized flavodoxin <=> Acetyl-CoA + CO2 + Reduced flavodoxin (R10866, EC 1.2.8.1). Catalysed by pyruvate-ferredoxin/flavodoxin oxidoreductase: nifJ.
  Pyruvate <=> Phosphoenolpyruvate. ATP + Pyruvate + Orthophosphate <=> AMP + Phosphoenolpyruvate + Diphosphate (R00206, EC 2.7.9.1). Catalysed by pyruvate, orthophosphate dikinase: ppdK (QNI18_11060).
  Phosphoenolpyruvate => Pyruvate. ATP + Pyruvate <=> ADP + Phosphoenolpyruvate (R00200, EC 2.7.1.40). Catalysed by pyruvate kinase: pyk (QNI18_00935).
  Acetyl-CoA + Formate <=> Pyruvate. Acetyl-CoA + Formate <=> CoA + Pyruvate (R00212, EC 2.3.1.54). Catalysed by formate C-acetyltransferase: pflB (QNI18_00015).
  Acetyl-CoA => Acetoacetyl-CoA. 2 Acetyl-CoA <=> CoA + Acetoacetyl-CoA (R00238, EC 2.3.1.9). Catalysed by acetyl-CoA C-acetyltransferase: QNI18_01010.
  (S)-Malate <=> Pyruvate. (S)-Malate + NAD+ <=> Pyruvate + CO2 + NADH + H+ (R00214, EC 1.1.1.38). Catalysed by malate dehydrogenase (oxaloacetate-decarboxylating): QNI18_00720, QNI18_07220.
  Pyruvate => Oxaloacetate. ATP + Pyruvate + HCO3- <=> ADP + Orthophosphate + Oxaloacetate (R00344, EC 6.4.1.1). Catalysed by pyruvate carboxylase: QNI18_07280.
  Acetate <=> Acetyl-CoA. Succinyl-CoA + Acetate <=> Acetyl-CoA + Succinate (R10343, EC 2.8.3.18). Catalysed by succinyl-CoA:acetate CoA-transferase: QNI18_02005, QNI18_03305.
  Oxaloacetate <=> Phosphoenolpyruvate. ATP + Oxaloacetate <=> ADP + Phosphoenolpyruvate + CO2 (R00341, EC 4.1.1.49). Catalysed by phosphoenolpyruvate carboxykinase (ATP): QNI18_00690.
  Phosphoenolpyruvate => Pyruvate. Nucleoside triphosphate + Pyruvate <=> NDP + Phosphoenolpyruvate (R02320, EC 2.7.1.40). Catalysed by pyruvate kinase: pyk.
  Oxaloacetate => Pyruvate. Oxaloacetate + 2 Sodium cation <=> Pyruvate + CO2 + 2 Sodium cation (R12212, EC 7.2.4.2). Catalysed by oxaloacetate decarboxylase (Na+ extruding) subunit alpha: QNI18_11655; carboxybiotin decarboxylase: QNI18_03265.
  (S)-Malate <=> Fumarate. (S)-Malate <=> Fumarate + H2O (R01082, EC 4.2.1.2). Catalysed by fumarate hydratase subunit alpha: QNI18_07210; fumarate hydratase subunit beta: QNI18_07215.
  Acetaldehyde <=> Acetyl-CoA. Acetaldehyde + CoA + NAD+ <=> Acetyl-CoA + NADH + H+ (R00228, EC 1.2.1.10). Catalysed by acetaldehyde dehydrogenase (acetylating): QNI18_02580; acetaldehyde dehydrogenase / alcohol dehydrogenase: adhE (QNI18_06700).
  Ethanol <=> Acetaldehyde. Ethanol + NAD+ <=> Acetaldehyde + NADH + H+ (R00754, EC 1.1.1.1). Catalysed by acetaldehyde dehydrogenase / alcohol dehydrogenase: adhE.
  (R)-S-Lactoylglutathione => (R)-Lactate. (R)-S-Lactoylglutathione + H2O <=> Glutathione + (R)-Lactate (R01736, EC 3.1.2.6). Catalysed by hydroxyacylglutathione hydrolase: QNI18_08885.

## Other genes on the map
  QNI18_03680: fumarylacetoacetate hydrolase family protein [K29029; EC 5.3.2.2]

## Modules complete in this genome
  Phosphate acetyltransferase-acetate kinase pathway, acetyl-CoA => acetate (M00579)
  Pyruvate oxidation, pyruvate => acetyl-CoA (M00307)
